MapMan bin: RNA processing > RNA modification > pseudouridylation > tRNA pseudouridine synthase (TruA)
Species: Olea europaea
Database: MapMan bin assignment (PLAZA 5.0)
Identifier: 16.5.3.1
Parent bin: RNA processing > RNA modification > pseudouridylation

Genes assigned to this bin (6):
- Oeu021025.1
- Oeu021477.1
- Oeu022711.1
- Oeu036951.3
- Oeu053188.1
- Oeu064602.3
